Photobacterium_phosphoreum_S39_bc34__testmultiplegenomes.RAST.fbamodel (TheMEMOLab/SalmonMicrobialGenomeAtlas_SMGA): Methane metabolism
Organism: Photobacterium phosphoreum
7 reactions and 13 genes.
The model file names no subsystems; reactions are grouped by the subsystem or pathway that their identifiers have in BiGG, VMH, KEGG or MetaCyc, so a group may be only a fragment of its pathway.

- Coenzyme F420 + H2 <-> Reduced coenzyme F420 in the cytosol_0. Hydrogen Coenzyme F420 oxidoreductase (EC 1.12.98.1), encoded by Photobacterium_phosphoreum_S39_bc34__testmultiplegenomes.RAST.CDS.2848 or Photobacterium_phosphoreum_S39_bc34__testmultiplegenomes.RAST.CDS.1665 or Photobacterium_phosphoreum_S39_bc34__testmultiplegenomes.RAST.CDS.3744.
- ATP + D-fructose-6-phosphate -> ADP + H+ + D-fructose-1,6-bisphosphate in the cytosol_0. ATP:D-fructose-6-phosphate 1-phosphotransferase (EC 2.7.1.11), encoded by Photobacterium_phosphoreum_S39_bc34__testmultiplegenomes.RAST.CDS.2025.
- H2O + D-fructose-1,6-bisphosphate -> Phosphate + D-fructose-6-phosphate in the cytosol_0. D-Fructose-1,6-bisphosphate 1-phosphohydrolase (EC 3.1.3.11), encoded by Photobacterium_phosphoreum_S39_bc34__testmultiplegenomes.RAST.CDS.1558 or Photobacterium_phosphoreum_S39_bc34__testmultiplegenomes.RAST.CDS.2032.
- D-fructose-1,6-bisphosphate <-> Glycerone-phosphate + Glyceraldehyde3-phosphate in the cytosol_0. D fructose 1 6 bisphosphate D glyceraldehyde 3 phosphate lyase glycerone phosphate forming (EC 4.1.2.13), encoded by Photobacterium_phosphoreum_S39_bc34__testmultiplegenomes.RAST.CDS.2299 or Photobacterium_phosphoreum_S39_bc34__testmultiplegenomes.RAST.CDS.502.
- NAD + S-(Hydroxymethyl)glutathione <-> NADH + H+ + S-Formylglutathione in the cytosol_0. S-(hydroxymethyl)glutathione dehydrogenase (EC 1.-.-.-, 1.1.1.284), encoded by Photobacterium_phosphoreum_S39_bc34__testmultiplegenomes.RAST.CDS.1217 or Photobacterium_phosphoreum_S39_bc34__testmultiplegenomes.RAST.CDS.3025.
- H2O + S-Formylglutathione <-> GSH + Formate + H+ in the cytosol_0. S-Formylglutathione hydrolase (EC 3.1.2.12), encoded by Photobacterium_phosphoreum_S39_bc34__testmultiplegenomes.RAST.CDS.1218.
- GSH + Formaldehyde <-> S-(Hydroxymethyl)glutathione in the cytosol_0. S-(hydroxymethyl)glutathione synthase (EC 4.4.1.22), encoded by Photobacterium_phosphoreum_S39_bc34__testmultiplegenomes.RAST.CDS.3026 or Photobacterium_phosphoreum_S39_bc34__testmultiplegenomes.RAST.CDS.3028.

Genes: Photobacterium_phosphoreum_S39_bc34__testmultiplegenomes.RAST.CDS.2025, Photobacterium_phosphoreum_S39_bc34__testmultiplegenomes.RAST.CDS.1558, Photobacterium_phosphoreum_S39_bc34__testmultiplegenomes.RAST.CDS.2032, Photobacterium_phosphoreum_S39_bc34__testmultiplegenomes.RAST.CDS.2299, Photobacterium_phosphoreum_S39_bc34__testmultiplegenomes.RAST.CDS.502, Photobacterium_phosphoreum_S39_bc34__testmultiplegenomes.RAST.CDS.2848, Photobacterium_phosphoreum_S39_bc34__testmultiplegenomes.RAST.CDS.1665, Photobacterium_phosphoreum_S39_bc34__testmultiplegenomes.RAST.CDS.3744, Photobacterium_phosphoreum_S39_bc34__testmultiplegenomes.RAST.CDS.1217, Photobacterium_phosphoreum_S39_bc34__testmultiplegenomes.RAST.CDS.3025, Photobacterium_phosphoreum_S39_bc34__testmultiplegenomes.RAST.CDS.3026, Photobacterium_phosphoreum_S39_bc34__testmultiplegenomes.RAST.CDS.3028, Photobacterium_phosphoreum_S39_bc34__testmultiplegenomes.RAST.CDS.1218